# Protein biosynthesis > ribosome biogenesis > large ribosomal subunit (LSU) > LSU processome > pre-60S ribosomal subunit nuclear assembly > PES-BOP1-WDR12 (PeBoW) complex > component WDR12

Organism: Oryza sativa Kitaake
Source: MapMan bin assignment (PLAZA 5.0)

Genes assigned to this bin (1):
- OsKitaake07g218500

Identifier: 17.1.2.2.1.10.3
Parent bin: Protein biosynthesis > ribosome biogenesis > large ribosomal subunit (LSU) > LSU processome > pre-60S ribosomal subunit nuclear assembly > PES-BOP1-WDR12 (PeBoW) complex
